# Vesicle trafficking > clathrin coated vesicle machinery > AP-2 cargo adaptor complex > large subunit alpha *(AP2A)

Organism: Solanum tuberosum
Source: MapMan bin assignment (Mercator4 v7, UniTato)

Genes assigned to this bin (2):
- Soltu.DM.11G021170
- Soltu.DM.06G030020

Identifier: 22.5.3.1
Parent bin: Vesicle trafficking > clathrin coated vesicle machinery > AP-2 cargo adaptor complex
